Organism: Terrihabitans soli. Proteins placed by automatic annotation (unreviewed entries).

Member: 3-deoxy-8-phosphooctulonate synthase (EC 2.5.1.55). Genes: kdsA (IZ6_17790, A0A6S6QKZ3)
  D-arabinose 5-phosphate + phosphoenolpyruvate + H2O = 3-deoxy-alpha-D-manno-2-octulosonate-8-phosphate + phosphate [RHEA:14053]

Pathway: lipopolysaccharide biosynthesis (bacterial outer membrane biogenesis) in Terrihabitans soli.
